Pathway: Peptidoglycan biosynthesis - Halomicronema hongdechloris
KEGG pathway hhg00550
Organism: Halomicronema hongdechloris (Prokaryotes > Bacteria > Cyanobacteriota > Halomicronema)
Derived from the reference map by orthology, which does not show that the pathway is active here.
Only part of this genome's gene assignments is listed here.
Class: Metabolism > Glycan biosynthesis and metabolism

[Reactions]
- UDP-N-acetyl-alpha-D-glucosamine => UDP-N-acetyl-3-(1-carboxyvinyl)-D-glucosamine. Phosphoenolpyruvate + UDP-N-acetyl-alpha-D-glucosamine <=> UDP-N-acetyl-3-(1-carboxyvinyl)-D-glucosamine + Orthophosphate (R00660, EC 2.5.1.7). Catalysed by UDP-N-acetylglucosamine 1-carboxyvinyltransferase: murA (XM38_047660).
- UDP-N-acetyl-3-(1-carboxyvinyl)-D-glucosamine => UDP-N-acetylmuramate. UDP-N-acetylmuramate + NAD+ <=> UDP-N-acetyl-3-(1-carboxyvinyl)-D-glucosamine + NADH + H+ (R03191, EC 1.3.1.98). Catalysed by UDP-N-acetylmuramate dehydrogenase: murB (XM38_038270).
- UDP-N-acetylmuramate => UDP-N-acetylmuramoyl-L-alanine. ATP + UDP-N-acetylmuramate + L-Alanine <=> ADP + Orthophosphate + UDP-N-acetylmuramoyl-L-alanine (R03193, EC 6.3.2.8). Catalysed by UDP-N-acetylmuramate--alanine ligase: murE_1 (XM38_038260).
- UDP-N-acetylmuramoyl-L-alanine => UDP-N-acetylmuramoyl-L-alanyl-D-glutamate. ATP + UDP-N-acetylmuramoyl-L-alanine + D-Glutamate <=> ADP + Orthophosphate + UDP-N-acetylmuramoyl-L-alanyl-D-glutamate (R02783, EC 6.3.2.9). Catalysed by UDP-N-acetylmuramoylalanine--D-glutamate ligase: murD (XM38_013850).
- UDP-N-acetylmuramoyl-L-alanyl-gamma-D-glutamyl-L-lysine + D-Alanyl-D-alanine => UDPMurNAc(oyl-L-Ala-D-gamma-Glu-L-Lys-D-Ala-D-Ala). ATP + UDP-N-acetylmuramoyl-L-alanyl-gamma-D-glutamyl-L-lysine + D-Alanyl-D-alanine <=> ADP + Orthophosphate + UDPMurNAc(oyl-L-Ala-D-gamma-Glu-L-Lys-D-Ala-D-Ala) (R04573, EC 6.3.2.10). Catalysed by UDP-N-acetylmuramoyl-tripeptide--D-alanyl-D-alanine ligase: murF (XM38_001690).
- UDPMurNAc(oyl-L-Ala-D-gamma-Glu-L-Lys-D-Ala-D-Ala) + di-trans,poly-cis-Undecaprenyl phosphate => MurAc(oyl-L-Ala-D-gamma-Glu-L-Lys-D-Ala-D-Ala)-diphospho-undecaprenol. UDPMurNAc(oyl-L-Ala-D-gamma-Glu-L-Lys-D-Ala-D-Ala) + di-trans,poly-cis-Undecaprenyl phosphate <=> UMP + MurAc(oyl-L-Ala-D-gamma-Glu-L-Lys-D-Ala-D-Ala)-diphospho-undecaprenol (R05629, EC 2.7.8.13). Catalysed by phospho-N-acetylmuramoyl-pentapeptide-transferase: mraY (XM38_050630).
- MurAc(oyl-L-Ala-D-gamma-Glu-L-Lys-D-Ala-D-Ala)-diphospho-undecaprenol => Undecaprenyl-diphospho-N-acetylmuramoyl-(N-acetylglucosamine)-L-alanyl-gamma-D-glutamyl-L-lysyl-D-alanyl-D-alanine. MurAc(oyl-L-Ala-D-gamma-Glu-L-Lys-D-Ala-D-Ala)-diphospho-undecaprenol + UDP-N-acetyl-alpha-D-glucosamine <=> Undecaprenyl-diphospho-N-acetylmuramoyl-(N-acetylglucosamine)-L-alanyl-gamma-D-glutamyl-L-lysyl-D-alanyl-D-alanine + UDP (R05662, EC 2.4.1.227). Catalysed by UDP-N-acetylglucosamine--N-acetylmuramyl-(pentapeptide) pyrophosphoryl-undecaprenol N-acetylglucosamine transferase: murG (XM38_032490).
- Undecaprenyl-diphospho-N-acetylmuramoyl-(N-acetylglucosamine)-L-alanyl-gamma-D-glutamyl-L-lysyl-D-alanyl-D-alanine => Undecaprenyl-diphospho-N-acetylmuramoyl-(N-acetylglucosamine)-L-alanyl-D-isoglutaminyl-L-lysyl-D-alanyl-D-alanine. ATP + Undecaprenyl-diphospho-N-acetylmuramoyl-(N-acetylglucosamine)-L-alanyl-gamma-D-glutamyl-L-lysyl-D-alanyl-D-alanine + Ammonia <=> ADP + Orthophosphate + Undecaprenyl-diphospho-N-acetylmuramoyl-(N-acetylglucosamine)-L-alanyl-D-isoglutaminyl-L-lysyl-D-alanyl-D-alanine (R05030, EC 6.3.5.13). Catalysed by lipid II isoglutaminyl synthase (glutamine-hydrolysing): cobQ_2 (XM38_045830); lipid II isoglutaminyl synthase (glutamine-hydrolysing): murC (XM38_045820).
- UDP-N-acetylmuramoyl-L-alanyl-D-glutamate => UDP-N-acetylmuramoyl-L-alanyl-gamma-D-glutamyl-meso-2,6-diaminopimelate. ATP + UDP-N-acetylmuramoyl-L-alanyl-D-glutamate + meso-2,6-Diaminoheptanedioate <=> ADP + Orthophosphate + UDP-N-acetylmuramoyl-L-alanyl-gamma-D-glutamyl-meso-2,6-diaminopimelate (R02788, EC 6.3.2.13). Catalysed by UDP-N-acetylmuramoyl-L-alanyl-D-glutamate--2,6-diaminopimelate ligase: murE_2 (XM38_042960).
- UDP-N-acetylmuramoyl-L-alanyl-gamma-D-glutamyl-meso-2,6-diaminopimelate + D-Alanyl-D-alanine => UDP-N-acetylmuramoyl-L-alanyl-D-glutamyl-6-carboxy-L-lysyl-D-alanyl-D-alanine. ATP + UDP-N-acetylmuramoyl-L-alanyl-gamma-D-glutamyl-meso-2,6-diaminopimelate + D-Alanyl-D-alanine <=> ADP + Orthophosphate + UDP-N-acetylmuramoyl-L-alanyl-D-glutamyl-6-carboxy-L-lysyl-D-alanyl-D-alanine (R04617, EC 6.3.2.10). Catalysed by UDP-N-acetylmuramoyl-tripeptide--D-alanyl-D-alanine ligase: murF.
- UDP-N-acetylmuramoyl-L-alanyl-D-glutamyl-6-carboxy-L-lysyl-D-alanyl-D-alanine + di-trans,poly-cis-Undecaprenyl phosphate => Undecaprenyl-diphospho-N-acetylmuramoyl-L-alanyl-D-glutamyl-meso-2,6-diaminopimeloyl-D-alanyl-D-alanine. UDP-N-acetylmuramoyl-L-alanyl-D-glutamyl-6-carboxy-L-lysyl-D-alanyl-D-alanine + di-trans,poly-cis-Undecaprenyl phosphate <=> UMP + Undecaprenyl-diphospho-N-acetylmuramoyl-L-alanyl-D-glutamyl-meso-2,6-diaminopimeloyl-D-alanyl-D-alanine (R05630, EC 2.7.8.13). Catalysed by phospho-N-acetylmuramoyl-pentapeptide-transferase: mraY.
- Undecaprenyl-diphospho-N-acetylmuramoyl-L-alanyl-D-glutamyl-meso-2,6-diaminopimeloyl-D-alanyl-D-alanine => Undecaprenyl-diphospho-N-acetylmuramoyl-(N-acetylglucosamine)-L-alanyl-D-glutamyl-meso-2,6-diaminopimeloyl-D-alanyl-D-alanine. Undecaprenyl-diphospho-N-acetylmuramoyl-L-alanyl-D-glutamyl-meso-2,6-diaminopimeloyl-D-alanyl-D-alanine + UDP-N-acetyl-alpha-D-glucosamine <=> Undecaprenyl-diphospho-N-acetylmuramoyl-(N-acetylglucosamine)-L-alanyl-D-glutamyl-meso-2,6-diaminopimeloyl-D-alanyl-D-alanine + UDP (R05032, EC 2.4.1.227). Catalysed by UDP-N-acetylglucosamine--N-acetylmuramyl-(pentapeptide) pyrophosphoryl-undecaprenol N-acetylglucosamine transferase: murG.
- UDP-N-acetyl-3-(1-carboxyvinyl)-D-glucosamine => UDP-N-acetylmuramate. UDP-N-acetylmuramate + NADP+ <=> UDP-N-acetyl-3-(1-carboxyvinyl)-D-glucosamine + NADPH + H+ (R03192, EC 1.3.1.98). Catalysed by UDP-N-acetylmuramate dehydrogenase: murB.
- D-Alanine <=> D-Alanyl-D-alanine. ATP + 2 D-Alanine <=> ADP + Orthophosphate + D-Alanyl-D-alanine (R01150, EC 6.3.2.4). Catalysed by D-alanine-D-alanine ligase: ddl (XM38_051850).
- trans,trans-Farnesyl diphosphate => di-trans,poly-cis-Undecaprenyl diphosphate. trans,trans-Farnesyl diphosphate + 8 Isopentenyl diphosphate <=> di-trans,poly-cis-Undecaprenyl diphosphate + 8 Diphosphate (R06447, EC 2.5.1.31). Catalysed by undecaprenyl diphosphate synthase: uppS1 (XM38_001800).
- di-trans,poly-cis-Undecaprenyl diphosphate => di-trans,poly-cis-Undecaprenyl phosphate. di-trans,poly-cis-Undecaprenyl diphosphate + H2O <=> di-trans,poly-cis-Undecaprenyl phosphate + Orthophosphate (R05627, EC 3.6.1.27). Catalysed by undecaprenyl-diphosphatase: uppP (XM38_051810).

[Other genes on the map]
- ftsI (XM38_011450): cell division protein FtsI (penicillin-binding protein 3) [K03587; EC 3.4.16.4]
- ftsW (XM38_050140): peptidoglycan glycosyltransferase [K03588; EC 2.4.99.28]
- mrdB (XM38_016300): peptidoglycan glycosyltransferase [K05837; EC 2.4.99.28]
- dac (XM38_021950): serine-type D-Ala-D-Ala carboxypeptidase/endopeptidase (penicillin-binding protein 4) [K07259; EC 3.4.16.4, 3.4.21.-]
- dacC (XM38_047350): serine-type D-Ala-D-Ala carboxypeptidase/endopeptidase (penicillin-binding protein 4) [K07259; EC 3.4.16.4, 3.4.21.-]
- yodJ_1 (XM38_005750): zinc D-Ala-D-Ala carboxypeptidase [K07260; EC 3.4.17.14]
- yodJ_2 (XM38_009000): zinc D-Ala-D-Ala carboxypeptidase [K07260; EC 3.4.17.14]
